Gut microbiome atlas model msp_0724: Glyoxylate and dicarboxylate metabolism
Organism: unclassified Sutterellaceae (metagenomic species pangenome msp_0724)
11 reactions.
The model file names no subsystems; reactions are grouped by the subsystem or pathway that their identifiers have in BiGG, VMH, KEGG or MetaCyc, so a group may be only a fragment of its pathway.

1. hydrogen-peroxide:hydrogen-peroxide oxidoreductase (rxn00006), EC 1.11.1.6
   2 H2O2 -> 2 H2O + O2  (cytosol)

2. (R,R)-Tartrate hydro-lyase (rxn00245), EC 4.2.1.32, 4.2.1.81
   Tartrate -> H2O + Oxaloacetate  (cytosol)

3. Formate:NAD+ oxidoreductase (rxn00371), EC 1.2.1.2
   NAD + Formate -> NADH + CO2  (cytosol)

4. glycine synthase (rxn00908), EC 2.1.2.10
   NAD + Glycine + Tetrahydrofolate <-> NADH + CO2 + NH3 + 5-10-Methylenetetrahydrofolate  (cytosol)

5. glycolaldehyde:NAD+ oxidoreductase (rxn00979), EC 1.2.1.21
   H2O + NAD + Glycolaldehyde -> NADH + 2 H+ + Glycolate  (cytosol)

6. (S)-2-Hydroxy-acid:oxygen 2-oxidoreductase (rxn00333), EC 1.1.3.15
   O2 + Glycolate -> H2O2 + Glyoxalate  (cytosol)

7. 2-Phosphoglycolate phosphohydrolase (rxn00980), EC 3.1.3.18
   H2O + 2-Phosphoglycolate -> Phosphate + H+ + Glycolate  (cytosol)

8. (R)-Glycerate:NAD+ oxidoreductase (rxn01280), EC 1.1.1.60
   NADH + H+ + Tartronate semialdehyde -> NAD + Glycerate  (cytosol)

9. (R)-Glycerate:NADP+ oxidoreductase (rxn01281), EC 1.1.1.60
   NADPH + H+ + Tartronate semialdehyde -> NADP + Glycerate  (cytosol)

10. (R)-3-Hydroxybutanoyl-CoA:NADP+ oxidoreductase (rxn01453), EC 1.1.1.36
   NADPH + H+ + Acetoacetyl-CoA -> NADP + (R)-3-Hydroxybutanoyl-CoA  (cytosol)

11. L-Glutamate:ferredoxin oxidoreductase (transaminating) (rxn12822), EC 1.4.7.1
   2-Oxoglutarate + L-Glutamine + 2 H+ + 2 Reducedferredoxin -> 2 L-Glutamate + 2 Oxidizedferredoxin  (cytosol)